Citrate cycle (TCA cycle) in unclassified Ruminococcaceae (metagenomic species pangenome msp_1002)
Subsystem of Gut microbiome atlas model msp_1002, a genome-scale metabolic model of unclassified Ruminococcaceae (metagenomic species pangenome msp_1002). It holds 9 reactions.
The model file names no subsystems; reactions are grouped by the subsystem or pathway that their identifiers have in BiGG, VMH, KEGG or MetaCyc, so a group may be only a fragment of its pathway.

1. (S)-malate:NAD+ oxidoreductase, EC 1.1.1.37
   NAD + L-Malate ⇌ NADH + Oxaloacetate + H+  (cytosol)

2. Citrate oxaloacetate-lyase ((pro-3S)-CH2COO- -> acetyl-CoA), EC 2.3.3.1, 2.3.3.3, 4.1.3.7
   H2O + Acetyl-CoA + Oxaloacetate → CoA + H+ + Citrate  (cytosol)

3. citrate hydro-lyase, EC 4.2.1.3, 4.2.1.4
   Citrate ⇌ H2O + cis-Aconitate  (cytosol)

4. isocitrate hydro-lyase, EC 4.2.1.3
   Isocitrate ⇌ H2O + cis-Aconitate  (cytosol)

5. Isocitrate:NAD+ oxidoreductase (decarboxylating), EC 1.1.1.41, 1.1.1.286
   NAD + Isocitrate → NADH + CO2 + 2-Oxoglutarate  (cytosol)

6. 2-oxoglutarate:ferredoxin oxidoreductase (decarboxylating), EC 1.2.7.3
   CoA + 2-Oxoglutarate + 2 Oxidizedferredoxin → CO2 + 2 H+ + Succinyl-CoA + 2 Reducedferredoxin  (cytosol)

7. succinyl-CoA:enzyme N6-(dihydrolipoyl)lysine S-succinyltransferase, EC 2.3.1.61
   Succinyl-CoA + Dihydrolipoamide ⇌ CoA + S-Succinyldihydrolipoamide  (cytosol)

8. (S)-Malate hydro-lyase, EC 4.2.1.2
   L-Malate ⇌ H2O + Fumarate  (cytosol)

9. Succinate:ubiquinone oxidoreductase, EC 1.3.5.1
   Succinate + Q ⇌ Fumarate + QH2  (cytosol)